1,4-dihydroxy-2-naphthoate biosynthesis in Mycolicibacterium sediminis

Class: Quinol/quinone metabolism. Proteins placed by automatic annotation (unreviewed entries).

Sub-pathway: 1,4-dihydroxy-2-naphthoate from chorismate
Step 2 of 7: 2-succinyl-5-enolpyruvyl-6-hydroxy-3-cyclohexene-1-carboxylic-acid synthase (EC 2.2.1.9). Genes: menD (MSEDJ_21300, A0A7I7QNZ1)
  isochorismate + 2-oxoglutarate + H(+) = 5-enolpyruvoyl-6-hydroxy-2-succinyl-cyclohex-3-ene-1-carboxylate + CO2 [RHEA:25593]
Step 4 of 7: o-succinylbenzoate synthase (EC 4.2.1.113). Genes: menC_1 (MSEDJ_21260, A0A7I7QPM9)
  (1R,6R)-6-hydroxy-2-succinyl-cyclohexa-2,4-diene-1-carboxylate = 2-succinylbenzoate + H2O [RHEA:10196]
Step 6 of 7: 1,4-dihydroxy-2-naphthoyl-CoA synthase (EC 4.1.3.36). Genes: menB (MSEDJ_21140, A0A7I7QNQ8)
  2-succinylbenzoyl-CoA + H(+) = 1,4-dihydroxy-2-naphthoyl-CoA + H2O [RHEA:26562]
